Organism: Vanilla planifolia
Source: MapMan bin assignment (PLAZA 5.0)

Genes assigned to this bin (1):
- HPP92_017324

MapMan bin: Cell cycle organisation > mitosis and meiosis > meiotic recombination > meiotic crossover > class II interference-insensitive crossover pathway > MUS81-dependent pathway > MUS81-EME1 Holliday junction cleavage heterodimer > component EME1
Identifier: 13.3.5.5.2.1.1.2
Parent bin: Cell cycle organisation > mitosis and meiosis > meiotic recombination > meiotic crossover > class II interference-insensitive crossover pathway > MUS81-dependent pathway > MUS81-EME1 Holliday junction cleavage heterodimer
